Organism: Colletotrichum gloeosporioides. Proteins placed by automatic annotation (unreviewed entries).

Sub-pathway: (S)-3-hydroxy-3-methylglutaryl-CoA from 3-isovaleryl-CoA
Step 2 of 3: methylcrotonoyl-CoA carboxylase (EC 6.4.1.4). Genes: GCG54_00009304 (A0A8H4C578), GCG54_00009801 (A0A8H4FRV5)
  3-methylbut-2-enoyl-CoA + hydrogencarbonate + ATP = 3-methyl-(2E)-glutaconyl-CoA + ADP + phosphate + H(+) [RHEA:13589]

Pathway: L-leucine degradation (amino-acid degradation) in Colletotrichum gloeosporioides.
